Transport, extracellular in Clostridium butyricum DKU 01 (part 2 of 2)
Subsystem of AGORA2 Clostridium butyricum DKU 01, a genome-scale metabolic model of Clostridium butyricum DKU 01, version 2.01. It holds 180 reactions and 215 genes.

reaction | equation | compartment | EC | gene rule | PMID
HG2abc: Mercury (Hg+2) ABC transporter | ATP [cytosol] + H2O [cytosol] + Hg2+ [cytosol] => ADP [cytosol] + H+ [cytosol] + Hg2+ [extracellular space] + phosphate [cytosol] | several | - | CBDKU1_RS13840 or CBDKU1_RS10850 or CBDKU1_RS07535 or CBDKU1_RS00525 | -
HYXNt: Hypoxanthine Transport | Hypoxanthine [extracellular space] <=> Hypoxanthine [cytosol] | several | - | CBDKU1_RS09625 or CBDKU1_RS07085 | -
ILEabc: L-isoleucine transport via ABC system | ATP [cytosol] + H2O [cytosol] + L-isoleucine [extracellular space] => ADP [cytosol] + H+ [cytosol] + L-isoleucine [cytosol] + phosphate [cytosol] | several | - | 1306409.3.1054_22.peg or 1306409.3.1055_23.peg or 1306409.3.1056_26.peg or 1306409.3.1057_25.peg or 1306409.3.1058_24.peg | -
ILEt2r: L-isoleucine reversible transport via proton symport | H+ [extracellular space] + L-isoleucine [extracellular space] <=> H+ [cytosol] + L-isoleucine [cytosol] | several | - | CBDKU1_RS01605 or CBDKU1_RS11495 | -
ILEt4: Transport of L-Isoleucine  via Sodium Symport | L-isoleucine [extracellular space] + Sodium [extracellular space] => L-isoleucine [cytosol] + Sodium [cytosol] | several | - | 1306409.3.2342_27.peg or 1306409.3.318_27.peg | -
ISETACabc: isethionate transport via ABC system | ATP [cytosol] + H2O [cytosol] + Isethionic acid [extracellular space] => ADP [cytosol] + H+ [cytosol] + Isethionic acid [cytosol] + phosphate [cytosol] | several | - | CBDKU1_RS10090 and unknown genes | -
LACTLt: Lactulose transport via proton symport | H+ [extracellular space] + Lactulose [extracellular space] <=> H+ [cytosol] + Lactulose [cytosol] | several | - | - | -
LCTSabc: lactose transport via ABC system (import) | ATP [cytosol] + H2O [cytosol] + Lactose [extracellular space] => ADP [cytosol] + H+ [cytosol] + Lactose [cytosol] + phosphate [cytosol] | several | - | - | -
LCYSTabc: L-cysteate transport via ABC system | L-cysteate(1-) [extracellular space] + ATP [cytosol] + H2O [cytosol] => L-cysteate(1-) [cytosol] + ADP [cytosol] + H+ [cytosol] + phosphate [cytosol] | several | - | CBDKU1_RS10090 and unknown genes | -
LEUabc: L-leucine transport via ABC system | ATP [cytosol] + H2O [cytosol] + L-leucine [extracellular space] => ADP [cytosol] + H+ [cytosol] + L-leucine [cytosol] + phosphate [cytosol] | several | - | 1306409.3.1054_22.peg or 1306409.3.1055_23.peg or 1306409.3.1056_26.peg or 1306409.3.1057_25.peg or 1306409.3.1058_24.peg | -
LEUt2r: L-leucine reversible transport via proton symport | H+ [extracellular space] + L-leucine [extracellular space] <=> H+ [cytosol] + L-leucine [cytosol] | several | - | CBDKU1_RS11495 or CBDKU1_RS01605 | -
LEUt4: Transport of L-Leucine via Sodium Symport | L-leucine [extracellular space] + Sodium [extracellular space] => L-leucine [cytosol] + Sodium [cytosol] | several | - | 1306409.3.2342_27.peg or 1306409.3.318_27.peg | -
L_LACt2r: L-Lactate Reversible Transport via Proton Symport | H+ [extracellular space] + L-lactate [extracellular space] <=> H+ [cytosol] + L-lactate [cytosol] | several | - | CBDKU1_RS08085 | -
MALTHXabc: maltohexaose transport via ABC system | ATP [cytosol] + H2O [cytosol] + Maltohexaose [extracellular space] => ADP [cytosol] + H+ [cytosol] + Maltohexaose [cytosol] + phosphate [cytosol] | several | - | (CBDKU1_RS14200 or CBDKU1_RS08415 or CBDKU1_RS03890) or (CBDKU1_RS14195 or CBDKU1_RS03895 or CBDKU1_RS08410) or CBDKU1_RS11590 or (CBDKU1_RS08420 or CBDKU1_RS03885) | -
MALTTRabc: Maltotriose transport via ABC system | ATP [cytosol] + H2O [cytosol] + maltotriose [extracellular space] => ADP [cytosol] + H+ [cytosol] + maltotriose [cytosol] + phosphate [cytosol] | several | 3.6.3 | (CBDKU1_RS08420 or CBDKU1_RS03885) and (CBDKU1_RS14200 or CBDKU1_RS03890 or CBDKU1_RS08415) and CBDKU1_RS11590 and (CBDKU1_RS03895 or CBDKU1_RS08410 or CBDKU1_RS14195) | -
MALTabc: maltose transport via ABC system | ATP [cytosol] + H2O [cytosol] + Maltose [extracellular space] => ADP [cytosol] + H+ [cytosol] + Maltose [cytosol] + phosphate [cytosol] | several | 3.6.3.19 | CBDKU1_RS11590 or (CBDKU1_RS05930 and CBDKU1_RS05940 and (CBDKU1_RS05935 or CBDKU1_RS18880)) or (CBDKU1_RS02000 or CBDKU1_RS11590) or ((CBDKU1_RS03885 or CBDKU1_RS08420) and (CBDKU1_RS14200 or CBDKU1_RS08415 or CBDKU1_RS03890) and (CBDKU1_RS08410 or CBDKU1_RS03895 or CBDKU1_RS14195)) | -
MALTpts: maltose transport via PEP:Pyr PTS | Maltose [extracellular space] + Phosphoenolpyruvate [cytosol] => Maltose 6-phosphate [cytosol] + Pyruvate [cytosol] | several | - | (CBDKU1_RS17420 or CBDKU1_RS14175) and CBDKU1_RS14340 and unknown gene and (CBDKU1_RS14175 or CBDKU1_RS17420) | -
MANTRabc: mannotriose transport via ABC transporter | ATP [cytosol] + H2O [cytosol] + mannotriose (beta-1,4) [extracellular space] => ADP [cytosol] + H+ [cytosol] + mannotriose (beta-1,4) [cytosol] + phosphate [cytosol] | several | - | - | -
MANabc: mannose transport via ABC transporter | ATP [cytosol] + H2O [cytosol] + D-Mannose [extracellular space] => ADP [cytosol] + H+ [cytosol] + D-Mannose [cytosol] + phosphate [cytosol] | several | - | - | -
MANpts: D-mannose transport via PEP:Pyr PTS | D-Mannose [extracellular space] + Phosphoenolpyruvate [cytosol] => D-Mannose 6-phosphate [cytosol] + Pyruvate [cytosol] | several | - | CBDKU1_RS16575 or (CBDKU1_RS16565 and unknown gene and CBDKU1_RS14340 and CBDKU1_RS16565 and CBDKU1_RS16570) | -
MELIBabc: melibiose transport via ABC system (import) | ATP [cytosol] + H2O [cytosol] + Melibiose [extracellular space] => ADP [cytosol] + H+ [cytosol] + Melibiose [cytosol] + phosphate [cytosol] | several | - | - | -
MEOHt2: Methanol Diffusion | methanol [extracellular space] <=> methanol [cytosol] | several | - | - | -
METALAabc: L-methionyl-L-alanine transport via ABC system | ATP [cytosol] + H2O [cytosol] + L-methionyl-L-alanine [extracellular space] => ADP [cytosol] + H+ [cytosol] + L-methionyl-L-alanine [cytosol] + phosphate [cytosol] | several | - | (CBDKU1_RS19865 or CBDKU1_RS08745 or CBDKU1_RS01025 or CBDKU1_RS08705 or CBDKU1_RS01930) or (CBDKU1_RS19855 or CBDKU1_RS08755 or CBDKU1_RS01920) or (CBDKU1_RS19860 or CBDKU1_RS08750 or CBDKU1_RS08710 or CBDKU1_RS01030 or CBDKU1_RS01925) or CBDKU1_RS01045 or (CBDKU1_RS08740 or CBDKU1_RS13590 or CBDKU1_RS01910 or CBDKU1_RS08715 or CBDKU1_RS19845) | -
METDabc: D-methionine transport via ABC system | ATP [cytosol] + H2O [cytosol] + D-Methionine [extracellular space] => ADP [cytosol] + H+ [cytosol] + D-Methionine [cytosol] + phosphate [cytosol] | several | - | (CBDKU1_RS05880 or CBDKU1_RS12425) and unknown gene and (CBDKU1_RS05890 or CBDKU1_RS12430) | -
METSOX1abc: L-methionine S-oxide transport via ABC system | ATP [cytosol] + H2O [cytosol] + L-Methionine Sulfoxide [extracellular space] => ADP [cytosol] + H+ [cytosol] + L-Methionine Sulfoxide [cytosol] + phosphate [cytosol] | several | - | (CBDKU1_RS12430 or CBDKU1_RS05890) and unknown gene and (CBDKU1_RS05880 or CBDKU1_RS12425) | -
METSOX2abc: L-methionine R-oxide transport via ABC system | ATP [cytosol] + H2O [cytosol] + L-methionine-R-sulfoxide [extracellular space] => ADP [cytosol] + H+ [cytosol] + L-methionine-R-sulfoxide [cytosol] + phosphate [cytosol] | several | - | (CBDKU1_RS05890 or CBDKU1_RS12430) and (CBDKU1_RS12425 or CBDKU1_RS05880) and unknown gene | -
METabc: L-methionine transport via ABC system | ATP [cytosol] + H2O [cytosol] + L-methionine [extracellular space] => ADP [cytosol] + H+ [cytosol] + L-methionine [cytosol] + phosphate [cytosol] | several | - | 1306409.3.1198_25.peg or 1306409.3.1199_23.peg or 1306409.3.1200_24.peg or 1306409.3.1726_28.peg or 1306409.3.1727_27.peg or 1306409.3.1728_26.peg or 1306409.3.2006_23.peg or 1306409.3.2532_25.peg or 1306409.3.2533_24.peg or 1306409.3.2534_23.peg | -
MK7te: Menaquinone secretion (menaquinone 7) | Menaquinone 7 [extracellular space] => Menaquinone 7 [cytosol] | several | - | - | -
MNLpts: mannitol transport via PEP:Pyr PTS | D-Mannitol [extracellular space] + Phosphoenolpyruvate [cytosol] => D-Mannitol 1-phosphate [cytosol] + Pyruvate [cytosol] | several | - | unknown genes and CBDKU1_RS14340 and unknown genes | -
MNt2: manganese transport in via proton symport | H+ [extracellular space] + Mn2+ [extracellular space] => H+ [cytosol] + Mn2+ [cytosol] | several | - | - | -
MOBDabc: molybdate transport via ABC system | ATP [cytosol] + H2O [cytosol] + Molybdate [extracellular space] => ADP [cytosol] + H+ [cytosol] + Molybdate [cytosol] + phosphate [cytosol] | several | 3.6.3.29 | CBDKU1_RS16920 | -
MOPSabc: MOPS transport via ABC system | ATP [cytosol] + H2O [cytosol] + 3-(n-Morpholino)Propanesulfonic Acid [extracellular space] => ADP [cytosol] + H+ [cytosol] + 3-(n-Morpholino)Propanesulfonic Acid [cytosol] + phosphate [cytosol] | several | - | unknown gene and CBDKU1_RS10090 and unknown gene | -
MSO3abc: methanesulfonate transport via ABC system (periplasm) | ATP [cytosol] + H2O [cytosol] + methanesulfonate [extracellular space] => ADP [cytosol] + H+ [cytosol] + methanesulfonate [cytosol] + phosphate [cytosol] | several | - | unknown gene and CBDKU1_RS10090 and unknown gene | -
N2t: Nitrogen transport, diffusion | Nitrogen [extracellular space] <=> Nitrogen [cytosol] | several | - | - | -
NACabc: Nicotinic acid transport in via ABC transporter | ATP [cytosol] + H2O [cytosol] + Nicotinate [extracellular space] => ADP [cytosol] + H+ [cytosol] + Nicotinate [cytosol] + phosphate [cytosol] | several | - | 1306409.3.765.peg | -
NAt3_1: Sodium Proton Antiporter (H:Na Is 1:1) | H+ [extracellular space] + Sodium [cytosol] <=> H+ [cytosol] + Sodium [extracellular space] | several | - | CBDKU1_RS15175 or (unknown gene and CBDKU1_RS15175) | -
NH4tb: Transport of Ammonium ion | Ammonium [extracellular space] <=> Ammonium [cytosol] | several | 3.2.1.18 | - | -
O2t5i: O2 transport in via diffusion | O2 [extracellular space] => O2 [cytosol] | several | - | - | -
OROte: Orotate Transporter | H+ [extracellular space] + Orotate [extracellular space] => H+ [cytosol] + Orotate [cytosol] | several | - | - | -
PBt: Lead (Pb+2) ABC transporter | ATP [cytosol] + H2O [cytosol] + Lead [cytosol] => ADP [cytosol] + H+ [cytosol] + Lead [extracellular space] + phosphate [cytosol] | several | - | CBDKU1_RS13840 or CBDKU1_RS10850 or CBDKU1_RS07535 or CBDKU1_RS00525 | -
PCRESOLt2r: p-cresol transport via proton symport | H+ [extracellular space] + p-Cresol [extracellular space] <=> H+ [cytosol] + p-Cresol [cytosol] | several | - | - | -
PIMEtr: pimelate transport via diffusion, reversible | Pimelate [extracellular space] <=> Pimelate [cytosol] | several | - | - | -
PIabc: phosphate transport via ABC system | ATP [cytosol] + H2O [cytosol] + phosphate [extracellular space] => ADP [cytosol] + H+ [cytosol] + 2 phosphate [cytosol] | several | 3.6.3.27 | CBDKU1_RS09685 and CBDKU1_RS09675 and CBDKU1_RS09680 and CBDKU1_RS09690 | -
PIt6bi: PIt6b irreversible | H+ [extracellular space] + phosphate [extracellular space] => H+ [cytosol] + phosphate [cytosol] | several | - | CBDKU1_RS15840 | -
PIt7ir | 3 Sodium [extracellular space] + phosphate [extracellular space] => 3 Sodium [cytosol] + phosphate [cytosol] | several | - | CBDKU1_RS14390 or CBDKU1_RS06970 or CBDKU1_RS07545 or CBDKU1_RS17760 | -
PNTOabc: Pantothenate transport via ECF transporter | ATP [cytosol] + H2O [cytosol] + (R)-Pantothenate [extracellular space] => ADP [cytosol] + H+ [cytosol] + phosphate [cytosol] + (R)-Pantothenate [cytosol] | several | - | 1306409.3.2514.peg | -
PNTOt4: Pantothenate sodium symporter | Sodium [extracellular space] + (R)-Pantothenate [extracellular space] => Sodium [cytosol] + (R)-Pantothenate [cytosol] | several | - | 1306409.3.1066.peg | -
PPALt2r: Propanal transport in via proton symport | H+ [extracellular space] + Propanal [extracellular space] <=> H+ [cytosol] + Propanal [cytosol] | several | - | - | -
PPIte: Diphosphate exporter | Diphosphate [cytosol] => Diphosphate [extracellular space] | several | - | CBDKU1_RS15840 | -
PROabc: L-proline transport via ABC system | ATP [cytosol] + H2O [cytosol] + L-proline [extracellular space] => ADP [cytosol] + H+ [cytosol] + phosphate [cytosol] + L-proline [cytosol] | several | - | CBDKU1_RS01320 or CBDKU1_RS01325 | -
PROt4r: proline transporter | Sodium [extracellular space] + L-proline [extracellular space] <=> Sodium [cytosol] + L-proline [cytosol] | several | - | CBDKU1_RS05230 | -
PTRCabc: Putrescine-ABC transport | ATP [cytosol] + H2O [cytosol] + Putrescine [extracellular space] => ADP [cytosol] + H+ [cytosol] + phosphate [cytosol] + Putrescine [cytosol] | several | 3.6.3.31 | unknown gene and (CBDKU1_RS10770 or CBDKU1_RS09070) and (CBDKU1_RS09075 or CBDKU1_RS10785 or CBDKU1_RS03065) and (CBDKU1_RS09065 or CBDKU1_RS10775) and unknown gene and (CBDKU1_RS09060 or CBDKU1_RS10780) and unknown gene | -
PYDXNabc: Pyridoxine transport via ECF transporter | ATP [cytosol] + H2O [cytosol] + Pyridoxine [extracellular space] => ADP [cytosol] + H+ [cytosol] + phosphate [cytosol] + Pyridoxine [cytosol] | several | - | 1306409.3.458_18.peg | -
RAFFabc: raffinose transport via ABC system (import) | ATP [cytosol] + H2O [cytosol] + Raffinose [extracellular space] => ADP [cytosol] + H+ [cytosol] + phosphate [cytosol] + Raffinose [cytosol] | several | - | - | -
RIBFLVt2: riboflavin transport in via proton symport | H+ [extracellular space] + Riboflavin [extracellular space] => H+ [cytosol] + Riboflavin [cytosol] | several | - | CBDKU1_RS12995 | -
r1106: Postulated Transport Reaction | Riboflavin [extracellular space] <=> Riboflavin [cytosol] | several | - | 1306409.3.3408.peg | -
RIBFLVt3: Riboflavin Transport (ATP Dependent) | ATP [cytosol] + H2O [cytosol] + Riboflavin [extracellular space] => ADP [cytosol] + H+ [cytosol] + phosphate [cytosol] + Riboflavin [cytosol] | several | - | 1306409.3.2645.peg | -
SALCpts: salicin transport via PEP:Pyr PTS | Phosphoenolpyruvate [cytosol] + Salicin [extracellular space] => Pyruvate [cytosol] + Salicin 6-phosphate [cytosol] | several | - | (CBDKU1_RS17205 or CBDKU1_RS03310 or CBDKU1_RS19220) and CBDKU1_RS14340 and unknown gene and (CBDKU1_RS17205 or CBDKU1_RS03310 or CBDKU1_RS19220) and (CBDKU1_RS19220 or CBDKU1_RS17205 or CBDKU1_RS03310) | -
SBTpts: D sorbitol transport via PEPPyr PTS | Phosphoenolpyruvate [cytosol] + D-glucitol [extracellular space] => Pyruvate [cytosol] + D-Sorbitol 6-phosphate [cytosol] | several | - | unknown genes and CBDKU1_RS14340 and unknown gene | -
SERt2r: L-serine reversible transport via proton symport | H+ [extracellular space] + L-serine [extracellular space] <=> H+ [cytosol] + L-serine [cytosol] | several | - | - | -
SHEMEabc: Siroheme transport via ABC system | ATP [cytosol] + H2O [cytosol] + Siroheme [extracellular space] => ADP [cytosol] + H+ [cytosol] + phosphate [cytosol] + Siroheme [cytosol] | several | - | - | -
SO4t2: sulfate transport in via proton symport | H+ [extracellular space] + sulfate [extracellular space] <=> H+ [cytosol] + sulfate [cytosol] | several | - | CBDKU1_RS19425 | -
SPMDabc: spermidine transport via ABC system | ATP [cytosol] + H2O [cytosol] + Spermidine [extracellular space] => ADP [cytosol] + H+ [cytosol] + phosphate [cytosol] + Spermidine [cytosol] | several | 3.6.3.31 | unknown gene and (CBDKU1_RS10770 or CBDKU1_RS09070) and (CBDKU1_RS03065 or CBDKU1_RS09075 or CBDKU1_RS10785) and (CBDKU1_RS09065 or CBDKU1_RS10775) and unknown gene and (CBDKU1_RS10780 or CBDKU1_RS09060) and unknown gene | -
STYSabc: stachyose transport via ABC system (import) | ATP [cytosol] + H2O [cytosol] + Stachyose [extracellular space] => ADP [cytosol] + H+ [cytosol] + phosphate [cytosol] + Stachyose [cytosol] | several | - | - | -
SUCCt2r: succinate transport via proton symport | H+ [extracellular space] + Succinate [extracellular space] <=> H+ [cytosol] + Succinate [cytosol] | several | - | - | -
SUCpts: sucrose transport via PEP:Pyr PTS | Phosphoenolpyruvate [cytosol] + Sucrose [extracellular space] => Pyruvate [cytosol] + Sucrose 6-phosphate [cytosol] | several | 2.7.1.69 | unknown gene and CBDKU1_RS14340 and CBDKU1_RS19600 and CBDKU1_RS19600 | -
SULFACabc: sulfoacetate transport via ABC system | ATP [cytosol] + H2O [cytosol] + sulfoacetate [extracellular space] => ADP [cytosol] + H+ [cytosol] + phosphate [cytosol] + sulfoacetate [cytosol] | several | - | unknown gene and CBDKU1_RS10090 and unknown gene | -
SULabc: sulfate transport via ABC system | ATP [cytosol] + H2O [cytosol] + sulfate [extracellular space] => ADP [cytosol] + H+ [cytosol] + phosphate [cytosol] + sulfate [cytosol] | several | 3.6.3.25 | CBDKU1_RS08175 and CBDKU1_RS08165 and CBDKU1_RS08170 and CBDKU1_RS08160 | -
TAURabc: taurine transport via ABC system | ATP [cytosol] + H2O [cytosol] + Taurine [extracellular space] => ADP [cytosol] + H+ [cytosol] + phosphate [cytosol] + Taurine [cytosol] | several | 3.6.3.36 | (unknown gene and CBDKU1_RS10090 and unknown gene) or CBDKU1_RS10100 or CBDKU1_RS02685 or CBDKU1_RS02680 | -
THMabc: thiamine transport via ABC system | ATP [cytosol] + H2O [cytosol] + Thiamin [extracellular space] => ADP [cytosol] + H+ [cytosol] + phosphate [cytosol] + Thiamin [cytosol] | several | - | 1306409.3.1474_23.peg or 1306409.3.1475_24.peg or 1306409.3.1476_25.peg or 1306409.3.2133_24.peg or 1306409.3.2134_25.peg | -
THMt3: Thiamine Transport in via Proton Antiport | H+ [cytosol] + Thiamin [extracellular space] <=> H+ [extracellular space] + Thiamin [cytosol] | several | - | CBDKU1_RS08020 or CBDKU1_RS17800 | -
TREpts: trehalose transport via PEP:Pyr PTS | Phosphoenolpyruvate [cytosol] + Trehalose [extracellular space] => Pyruvate [cytosol] + alpha,alpha-Trehalose 6-phosphate [cytosol] | several | 2.7.1.69 | CBDKU1_RS14340 and unknown gene and CBDKU1_RS17595 and CBDKU1_RS17595 | -
TRPt2r: L-tryptophan reversible transport via proton symport | H+ [extracellular space] + L-tryptophan [extracellular space] <=> H+ [cytosol] + L-tryptophan [cytosol] | several | - | 1306409.3.2508_18.peg | -
TSULabc: thiosulfate transport via ABC system | ATP [cytosol] + H2O [cytosol] + thiosulfate(2-) [extracellular space] => ADP [cytosol] + H+ [cytosol] + phosphate [cytosol] + thiosulfate(2-) [cytosol] | several | 3.6.3.25 | CBDKU1_RS08175 or CBDKU1_RS08160 | -
URAt2: uracil transport in via proton symport | H+ [extracellular space] + uracil [extracellular space] => H+ [cytosol] + uracil [cytosol] | several | - | (CBDKU1_RS08020 or CBDKU1_RS17800) or (CBDKU1_RS12305 or FF104_RS09720 or CBDKU1_RS16515) | -
UREAt: Urea Transport via Facilitate Diffusion | Urea [extracellular space] <=> Urea [cytosol] | several | - | - | -
VALabc: L-valine transport via ABC system | ATP [cytosol] + H2O [cytosol] + L-valine [extracellular space] => ADP [cytosol] + H+ [cytosol] + phosphate [cytosol] + L-valine [cytosol] | several | - | 1306409.3.1054_22.peg or 1306409.3.1055_23.peg or 1306409.3.1056_26.peg or 1306409.3.1057_25.peg or 1306409.3.1058_24.peg | -
VALt2r: L-valine reversible transport via proton symport | H+ [extracellular space] + L-valine [extracellular space] <=> H+ [cytosol] + L-valine [cytosol] | several | - | CBDKU1_RS11495 or CBDKU1_RS01605 | -
VALt4: L-Valine Transport in via Sodium Symport | Sodium [extracellular space] + L-valine [extracellular space] => Sodium [cytosol] + L-valine [cytosol] | several | - | 1306409.3.2342_27.peg or 1306409.3.318_27.peg | -
XANt2: xanthine transport in via proton symport | H+ [extracellular space] + Xanthine [extracellular space] => H+ [cytosol] + Xanthine [cytosol] | several | - | 1306409.3.3611.peg | -
XYLabc: D-xylose transport via ABC system | ATP [cytosol] + H2O [cytosol] + aldehydo-D-xylose [extracellular space] => ADP [cytosol] + H+ [cytosol] + phosphate [cytosol] + aldehydo-D-xylose [cytosol] | several | - | - | -
XYLt: D-Xylose Reversible Transport | aldehydo-D-xylose [extracellular space] <=> aldehydo-D-xylose [cytosol] | several | - | CBDKU1_RS17230 | -
ZNabc: zinc transport via ABC system | ATP [cytosol] + H2O [cytosol] + Zinc [extracellular space] => ADP [cytosol] + H+ [cytosol] + phosphate [cytosol] + Zinc [cytosol] | several | 3.6.3.5 | CBDKU1_RS12240 and CBDKU1_RS12245 and (CBDKU1_RS12975 or CBDKU1_RS12920) | -
r1144: Major Facilitator (Mfs) Tcdb:2.A.18.6.3 | L-glutamate [extracellular space] + Sodium [extracellular space] => L-glutamate [cytosol] + Sodium [cytosol] | several | - | (CBDKU1_RS18775 or CBDKU1_RS10040) or (CBDKU1_RS02620 or WP_003432648.1) or CBDKU1_RS16390 | -
r2137: Major Facilitator(MFS) TCDB:2.A.1.14.6 | Chloride [extracellular space] <=> Chloride [cytosol] | several | - | CBDKU1_RS05360 or CBDKU1_RS10010 | -
t7ACZP: 7-Aminoclonazepam transport, reversible, hypothetical reaction | 7-Aminoclonazepam [extracellular space] <=> 7-Aminoclonazepam [cytosol] | several | - | - | -
tANZP: 7-Amino Nitrozepam transport, reversible, hypothetical reaction | 7-Amino Nitrozepam [extracellular space] <=> 7-Amino Nitrozepam [cytosol] | several | - | - | -
tCAP: Chloramphenicol transport, reversible, hypothetical reaction | Chloramphenicol [extracellular space] <=> Chloramphenicol [cytosol] | several | - | - | -
tCZP: Clonazepam transport, reversible, hypothetical reaction | Clonazepam [extracellular space] <=> Clonazepam [cytosol] | several | - | - | -
tNCAP: Nitrosochloramphenicol transport, reversible, hypothetical reaction | Nitrosochloramphenicol [extracellular space] <=> Nitrosochloramphenicol [cytosol] | several | - | - | -
tNZP: Nitrazepam transport, reversible, hypothetical reaction | Nitrazepam, Benzalin, Neozepam [extracellular space] <=> Nitrazepam, Benzalin, Neozepam [cytosol] | several | - | - | -
Cuabc: Copper transport via ABC system | ATP [cytosol] + Cu2+ [extracellular space] + H2O [cytosol] => ADP [cytosol] + Cu2+ [cytosol] + H+ [cytosol] + phosphate [cytosol] | several | 3.6.3.4 | CBDKU1_RS00525 or CBDKU1_RS13840 or CBDKU1_RS10850 or CBDKU1_RS07535 | -
Cut1: Copper export via ATPase | ATP [cytosol] + Cu2+ [cytosol] + H2O [cytosol] => ADP [cytosol] + Cu2+ [extracellular space] + H+ [cytosol] + phosphate [cytosol] | several | 3.6.3, 3.6.3.4 | CBDKU1_RS10850 or CBDKU1_RS07535 or CBDKU1_RS13840 or CBDKU1_RS00525 | -
HKt: H+/K+ Gastric/Non-Gastric P-ATPase And ABC ATPase | ATP [cytosol] + H2O [cytosol] + potassium [extracellular space] => ADP [cytosol] + H+ [extracellular space] + potassium [cytosol] + phosphate [cytosol] | several | 3.6.3.10, 3.6.3.12 | CBDKU1_RS12370 or CBDKU1_RS12375 or CBDKU1_RS12365 | -
Kt1r: potassium transport via uniport reversible (facilitated diffusion) | potassium [extracellular space] <=> potassium [cytosol] | several | - | - | -
Kt3: potassium proton antiporter irreversible | H+ [extracellular space] + potassium [cytosol] => H+ [cytosol] + potassium [extracellular space] | several | - | (CBDKU1_RS02255 or CBDKU1_RS08595) or (CBDKU1_RS07510 or CBDKU1_RS00420) or (CBDKU1_RS00425 or CBDKU1_RS08590 or CBDKU1_RS07515 or CBDKU1_RS02260) | -
MG2abc: magnesium transport via ABC system | ATP [cytosol] + H2O [cytosol] + magnesium [extracellular space] => ADP [cytosol] + H+ [cytosol] + magnesium [cytosol] + phosphate [cytosol] | several | 3.6.3.2 | - | -
MGt5: magnesium transport in/out via permease (no H+) | magnesium [cytosol] <=> magnesium [extracellular space] | several | - | (WP_035778275.1 or FF104_RS17365) or CBDKU1_RS14795 | -
RIBABCte: D-ribose transport out via ABC system | ATP [cytosol] + H2O [cytosol] + D-ribose [cytosol] => ADP [cytosol] + H+ [cytosol] + phosphate [cytosol] + D-ribose [extracellular space] | several | - | CBDKU1_RS16630 and CBDKU1_RS16640 and CBDKU1_RS16645 and CBDKU1_RS16635 | -
RIBabc: D-ribose transport via ABC system | ATP [cytosol] + H2O [cytosol] + D-ribose [extracellular space] => ADP [cytosol] + H+ [cytosol] + phosphate [cytosol] + D-ribose [cytosol] | several | 3.6.3.17 | CBDKU1_RS16630 and CBDKU1_RS16645 and CBDKU1_RS16635 and CBDKU1_RS16640 | -